# RNA biosynthesis > DNA-dependent RNA polymerase (Pol) complexes > Pol II catalytic components

Organism: Solanum lycopersicum
Source: MapMan bin assignment (PLAZA 5.0)

RNA biosynthesis > DNA-dependent RNA polymerase (Pol) complexes > Pol II catalytic components > subunit 2 (2):
- RPB2-2 (RNA polymerase II second largest subunit)
- rpb2 (RNA polymerase II subunit 2)

Identifier: 15.1.2
Parent bin: RNA biosynthesis > DNA-dependent RNA polymerase (Pol) complexes
Child terms with annotated genes: RNA biosynthesis > DNA-dependent RNA polymerase (Pol) complexes > Pol II catalytic components > subunit 2 (2)
